GDP-L-fucose biosynthesis via de novo pathway in Eimeria necatrix

Class: Nucleotide-sugar biosynthesis. Proteins placed by automatic annotation (unreviewed entries).

Other members. Genes: ENH_00067230 (U6N615)
